Cell division > DNA replication > organelle machinery > genome stability maintenance
Solanum lycopersicum, MapMan bin assignment (MapMan store resource 539)

Identifier: 13.1.6.8
Parent bin: Cell division > DNA replication > organelle machinery
Child terms with annotated genes: Cell division > DNA replication > organelle machinery > genome stability maintenance > recombinase (RecA) (3); Cell division > DNA replication > organelle machinery > genome stability maintenance > DNA translocase (RecG) (1); Cell division > DNA replication > organelle machinery > genome stability maintenance > RecA-activity modulator (RecX) (1); Cell division > DNA replication > organelle machinery > genome stability maintenance > RecA-activity effector (RadA) (1); Cell division > DNA replication > organelle machinery > genome stability maintenance > regulatory protein (MSH1) (1)

Cell division > DNA replication > organelle machinery > genome stability maintenance > recombinase (RecA) (3):
LOC101260233 LOC101261637 LOC101263651

Cell division > DNA replication > organelle machinery > genome stability maintenance > DNA translocase (RecG) (1):
Solyc05g008040

Cell division > DNA replication > organelle machinery > genome stability maintenance > RecA-activity modulator (RecX) (1):
- LOC101244505 (uncharacterized LOC101244505)

Cell division > DNA replication > organelle machinery > genome stability maintenance > RecA-activity effector (RadA) (1):
- LOC101253170 (uncharacterized LOC101253170)

Cell division > DNA replication > organelle machinery > genome stability maintenance > regulatory protein (MSH1) (1):
MSH1
